MapMan bin: Protein biosynthesis > translation initiation > Pre-Initiation Complex (PIC) module > eIF2 Met-tRNA binding factor activity > eIF2-regulatory factor (eIF5C)
Species: Digitaria exilis
Database: MapMan bin assignment (PLAZA 5.0)
Identifier: 17.4.1.2.4
Parent bin: Protein biosynthesis > translation initiation > Pre-Initiation Complex (PIC) module > eIF2 Met-tRNA binding factor activity

Genes assigned to this bin (2):
- Dexi2B01G0008230
- Dexi2A01G0009020
